One subsystem of Path2Models BMID000000140230, a genome-scale metabolic model of Candida dubliniensis (strain CD36 / ATCC MYA-646 / CBS 7987 / NCPF 3949 / NRRL Y-17841): 17 reactions and 19 genes.
The model assigns no subsystems; reactions are grouped by the KEGG pathway of their KEGG reaction, so a group may be only a fragment of its pathway. Arrows are two-way because the pipeline did not curate directions.

reaction | equation | compartment | EC | gene rule | PMID
hexadecanoyl-CoA:NADP+ trans-2-oxidoreductase | H(+) + (E)-hexadec-2-enoyl-CoA + NADPH ⇌ NADP(+) + palmitoyl-CoA | intracellular | 1.3.1.38, 1.3.1.8 | ETR1 or CD36_34410 or POX1 or PXP2 or POX1-3 | -
trans-Tetradec-2-enoyl-CoA reductase | H(+) + NADPH + trans-tetradec-2-enoyl-CoA ⇌ myristoyl-CoA(4-) + NADP(+) | intracellular | 1.3.1.38, 1.3.1.8 | ETR1 or CD36_34410 or POX1 or PXP2 or POX1-3 | -
trans-Dodec-2-enoyl-CoA reductase | H(+) + NADPH + trans-dodec-2-enoyl-CoA(4-) ⇌ lauroyl-CoA(4-) + NADP(+) | intracellular | 1.3.1.38, 1.3.1.8 | ETR1 or CD36_34410 or POX1 or PXP2 or POX1-3 | -
Lauroyl-CoA:acetyl-CoA C-acyltransferase | CoA + 3-oxotetradecanoyl-CoA ⇌ acetyl-CoA(4-) + lauroyl-CoA(4-) | intracellular | 2.3.1.155, 2.3.1.16, 2.3.1.9 | POT1-2 or POT1 or FOX3 | -
butanoyl-CoA:acetyl-CoA C-butanoyltransferase | CoA + 3-oxohexanoyl-CoA ⇌ acetyl-CoA(4-) + butanoyl-CoA | intracellular | 2.3.1.155, 2.3.1.16, 2.3.1.9 | ERG10 or POT1-2 or POT1 or FOX3 | -
Hexanoyl-CoA:acetyl-CoA C-acyltransferase | CoA + 3-oxooctanoyl-CoA ⇌ acetyl-CoA(4-) + hexanoyl-CoA | intracellular | 2.3.1.155, 2.3.1.16, 2.3.1.9 | POT1-2 or POT1 or FOX3 | -
Octanoyl-CoA:acetyl-CoA C-acyltransferase | CoA + 3-oxodecanoyl-CoA ⇌ acetyl-CoA(4-) + octanoyl-CoA(4-) | intracellular | 2.3.1.155, 2.3.1.16, 2.3.1.9 | POT1-2 or POT1 or FOX3 | -
Decanoyl-CoA:acetyl-CoA C-acyltransferase | CoA + 3-oxolauroyl-CoA ⇌ acetyl-CoA(4-) + decanoyl-CoA | intracellular | 2.3.1.155, 2.3.1.16, 2.3.1.9 | POT1-2 or POT1 or FOX3 | -
myristoyl-CoA:acetylCoA C-myristoyltransferase | CoA + 3-oxopalmitoyl-CoA(4-) ⇌ acetyl-CoA(4-) + myristoyl-CoA(4-) | intracellular | 2.3.1.155, 2.3.1.16, 2.3.1.9 | POT1-2 or POT1 or FOX3 | -
trans-Dec-2-enoyl-CoA reductase | H(+) + trans-dec-2-enoyl-CoA + NADPH ⇌ decanoyl-CoA + NADP(+) | intracellular | 1.3.1.38, 1.3.1.8 | ETR1 or CD36_34410 or POX1 or PXP2 or POX1-3 | -
trans-Oct-2-enoyl-CoA reductase | H(+) + NADPH + trans-oct-2-enoyl-CoA ⇌ octanoyl-CoA(4-) + NADP(+) | intracellular | 1.3.1.38, 1.3.1.8 | ETR1 or CD36_34410 or POX1 or PXP2 or POX1-3 | -
trans-Hex-2-enoyl-CoA reductase | H(+) + NADPH + trans-hex-2-enoyl-CoA ⇌ NADP(+) + hexanoyl-CoA | intracellular | 1.3.1.38, 1.3.1.8 | ETR1 or CD36_34410 or POX1 or PXP2 or POX1-3 | -
(3R)-3-Hydroxyacyl-CoA:NADP+ oxidoreductase | H(+) + NADPH + 3-oxo-fatty acyl-CoA ⇌ NADP(+) + (R)-3-hydroxyacyl-CoA | intracellular | 1.1.1.330, 1.1.1.36 | CD36_31530 | -
acyl-CoA:NADP+ 2-oxidoreductase | H(+) + trans-2,3-didehydroacyl-CoA + NADPH ⇌ acyl-CoA + NADP(+) | intracellular | 1.3.1.37, 1.3.1.38, 1.3.1.8, 1.3.1.93 | CD36_00990 or ETR1 | -
acyl-CoA:malonyl-CoA C-acyltransferase (decarboxylating) | CoA + CO(2) + 3-oxo-fatty acyl-CoA ⇌ malonyl-CoA(5-) + acyl-CoA | intracellular | 2.3.1.199 | FEN1 | -
Palmitoyl-CoA hydrolase | H2O + palmitoyl-CoA ⇌ H(+) + palmitate + CoA | intracellular | 3.1.2.2, 3.1.2.22 | CD36_29840 or FAA4 or FAA2-3 or FAA21 or FAA2 | -
(3S)-3-Hydroxyacyl-CoA hydro-lyase | H2O + trans-2,3-didehydroacyl-CoA ⇌ (S)-3-hydroxyacyl-CoA | intracellular | 4.2.1.134, 4.2.1.17, 4.2.1.74 | CD36_72700 or CD36_72710 | -

Genes: CD36_29840, FAA4, FAA2-3, FAA21, FAA2, ETR1, CD36_34410, POX1, PXP2, POX1-3, CD36_31530, CD36_00990, CD36_72700, CD36_72710, FEN1, ERG10, POT1-2, POT1, FOX3

Subsystem: Fatty acid elongation